Thymidylate biosynthesis in Halorussus pelagicus RC-68

Genome GCF_004087835.1 (Euryarchaeota); 3 of 7 orthologous groups present.

- Dcd, dCTP deaminase (COG0717; EC 3.5.4.13): EP007_RS08905 (WP_128477319.1, 164 aa), EP007_RS10150 (WP_128477544.1, 201 aa)
  dCTP + H2O + H(+) = dUTP + NH4(+)
- ThyX, Thymidylate synthase, FAD-dependent (COG1351; EC 2.1.1.148): EP007_RS14330 (WP_128478300.1, 247 aa)
  dUMP + (6R)-5,10-methylene-5,6,7,8-tetrahydrofolate + NADPH + H(+) = dTMP + (6S)-5,6,7,8-tetrahydrofolate + NADP(+)
- Tmk, Thymidylate kinase (COG0125; EC 2.7.4.9): EP007_RS04450 (WP_128476509.1, 203 aa)
  dTMP + ATP = dTDP + ADP
Not found in this genome: NrdD (COG1328), Dut (COG0756), Dut2 (COG4508), ThyA (COG0207)
